# Redox homeostasis > ascorbate-based redox regulation > monodehydroascorbate reductase (MDAR)

Organism: Oryza sativa ssp. japonica
Source: MapMan bin assignment (PLAZA 5.0)

Genes assigned to this bin (5):
- LOC4330468 (monodehydroascorbate reductase (NADH))
- LOC4330469 (monodehydroascorbate reductase (NADH))
- LOC4344670 (monodehydroascorbate reductase 5, chlorplastic-like)
- LOC4346299 (monodehydroascorbate reductase 4, cytosolic-like)
- LOC4347885 (monodehydroascorbate reductase 3, cytosolic-like)

Identifier: 10.5.2
Parent bin: Redox homeostasis > ascorbate-based redox regulation
